A KEGG organism pathway
Organism: Lachnoclostridium phytofermentans (Prokaryotes > Bacteria > Clostridia > Lachnoclostridium)
Projected from a reference pathway through KEGG orthologs, so not all of it need apply to this organism.

Interactions and regulation (reference wiring, genes placed by orthology)
beta-Lactam antibiotics inhibits Cphy_0497 [mrcA]/Cphy_0498 [mrcA] and Cphy_2372 [mrdA].
beta-Lactam antibiotics indirectly activates Cphy_2000 [oppA] group (Cphy_2000 [oppA], Cphy_3108 [oppA], Cphy_1996 [oppB], Cphy_1997 [oppC], Cphy_3106 [oppC], Cphy_1998 [oppD], Cphy_3105 [oppD], Cphy_1999 [oppF], Cphy_3104 [oppF]).
beta-Lactam antibiotics activates Cphy_2068 [blaR1].
Cphy_2068 [blaR1] inhibits Cphy_2069 [blaI]/Cphy_2324 [blaI]/Cphy_2354 [blaI].
Cphy_2000 [oppA] group indirectly activates Cphy_1125 [nagZ]/Cphy_2332 [nagZ].
Cphy_1125 [nagZ]/Cphy_2332 [nagZ] indirectly inhibits Cphy_2069 [blaI]/Cphy_2324 [blaI]/Cphy_2354 [blaI].

Genes
Cphy_1125: glycoside hydrolase family 3 domain protein [K01207; EC 3.2.1.52]
Cphy_2332: Beta-N-acetylhexosaminidase [K01207; EC 3.2.1.52]
Cphy_2000: extracellular solute-binding protein family 5 [K15580]
Cphy_3108: extracellular solute-binding protein family 5 [K15580]
Cphy_1996: binding-protein-dependent transport systems inner membrane component [K15581]
Cphy_1997: binding-protein-dependent transport systems inner membrane component [K15582]
Cphy_3106: binding-protein-dependent transport systems inner membrane component [K15582]
Cphy_1998: oligopeptide/dipeptide ABC transporter, ATPase subunit [K15583]
Cphy_3105: oligopeptide/dipeptide ABC transporter, ATPase subunit [K15583]
Cphy_1999: oligopeptide/dipeptide ABC transporter, ATPase subunit [K10823]
Cphy_3104: ABC transporter related [K10823]
Cphy_2068: peptidase M56 BlaR1 [K02172]
Cphy_2069: transcriptional repressor, CopY family [K02171]
Cphy_2324: transcriptional repressor, CopY family [K02171]
Cphy_2354: transcriptional repressor, CopY family [K02171]
Cphy_0497: glycosyl transferase family 51 [K05366; EC 2.4.99.28, 3.4.16.4]
Cphy_0498: glycosyl transferase family 51 [K05366; EC 2.4.99.28, 3.4.16.4]
Cphy_2372: penicillin-binding protein transpeptidase [K05515; EC 3.4.16.4]

Name of this pathway: beta-Lactam resistance - Lachnoclostridium phytofermentans
KEGG pathway cpy01501
Class: Human Diseases > Drug resistance: antimicrobial
